Protein translocation > nucleus > nucleocytoplasmic transport > nuclear pore complex (NPC) > inner ring > scaffold nucleoporin (NUP155)
Micromonas commoda, MapMan bin assignment (PLAZA 5.0)

Identifier: 23.5.1.1.2.3
Parent bin: Protein translocation > nucleus > nucleocytoplasmic transport > nuclear pore complex (NPC) > inner ring

Genes assigned to this bin (1):
- MCO15G435
